EMBL GEMs Lutibacter maritimus DSM 24450: TCA cycle
Organism: Lutibacter maritimus DSM 24450
4 reactions and 7 genes.
The model file names no subsystems; reactions are grouped by the subsystem or pathway that their identifiers have in BiGG, VMH, KEGG or MetaCyc, so a group may be only a fragment of its pathway.

1. 2-oxoglutarate synthase (rev), EC 1.2.7.3
   2-Oxoglutarate + CoA + H+ + Oxidized ferredoxin -> CO2 + Succinyl-CoA + Reduced ferredoxin  (cytosol)

2. Pyruvate carboxylase, EC 6.4.1.1
   ATP + Bicarbonate + Pyruvate -> ADP + H+ + Oxaloacetate + Phosphate  (cytosol)
   Genes: WP_090224325.1 or WP_090225585.1 or (WP_090224273.1 and WP_090229860.1)

3. Pyruvate dehydrogenase (dihydrolipoamide dehydrogenase) reversible, EC 1.8.1.4
   NAD+ + Dihydrolipoamide -> H+ + NADH + Lipoamide  (cytosol)
   Genes: WP_090221853.1 or WP_090226761.1

4. Oxoglutarate dehydrogenase (lipoamide), EC 1.2.4.2
   2-Oxoglutarate + H+ + Lipoamide <-> CO2 + S Succinyldihydrolipoamide  (cytosol)
   Genes: WP_090227008.1